Organism: Arenimonas caeni. Proteins placed by automatic annotation (unreviewed entries).

Sub-pathway: L-proline from L-glutamate 5-semialdehyde
Step 1 of 1: pyrroline-5-carboxylate reductase (EC 1.5.1.2). Genes: proC (C6N40_01505, A0A2P6MCX4)
  L-proline + NAD(+) = (S)-1-pyrroline-5-carboxylate + NADH + 2 H(+) [RHEA:14105]
  L-proline + NADP(+) = (S)-1-pyrroline-5-carboxylate + NADPH + 2 H(+) [RHEA:14109]

Pathway: L-proline biosynthesis (amino-acid biosynthesis) in Arenimonas caeni.
